MapMan bin: Multi-process regulation > pyrophosphate homeostasis > proton-translocating pyrophosphatase (VHP1)
Species: Cucumis sativus
Database: MapMan bin assignment (MapMan store resource 536)
Identifier: 27.7.3
Parent bin: Multi-process regulation > pyrophosphate homeostasis

Genes assigned to this bin (2):
- csav3_2g007000
- csav3_1g028050
